Glycogen biosynthesis in Neisseria animalis

Class: Glycan biosynthesis. Proteins placed by automatic annotation (unreviewed entries).

Other members. Genes: glgB (D0T90_10070, A0A5P3MT30)
